Organism: Orientia chuto str. Dubai. Proteins placed by automatic annotation (unreviewed entries).

Member: triose-phosphate isomerase (EC 5.3.1.1). Genes: tpiA (OCHUTO_0007, A0A0F3MPX3)
  D-glyceraldehyde 3-phosphate = dihydroxyacetone phosphate [RHEA:18585]

Pathway: gluconeogenesis (carbohydrate biosynthesis) in Orientia chuto str. Dubai.
